# Peroxisome - Thermohahella caldifontis
KEGG pathway tcd04146
Organism: Thermohahella caldifontis (Prokaryotes > Bacteria > other Gammaproteobacteria > Thermohahella)
Genes are placed on KEGG's reference pathway by orthology. The organism may not use every step.
Only part of this genome's gene assignments is listed here.
Class: Cellular Processes > Transport and catabolism

Peroxisomes are essential organelles that play a key role in redox signalling and lipid homeostasis. They contribute to many crucial metabolic processes such as fatty acid oxidation, biosynthesis of ether lipids and free radical detoxification. The biogenesis of peroxisomes starts with the early peroxins PEX3, PEX16 and PEX19 and proceeds via several steps. The import of membrane proteins into peroxisomes needs PEX19 for recognition, targeting and insertion via docking at PEX3. Matrix proteins in the cytosol are recognized by peroxisomal targeting signals (PTS) and transported to the docking complex at the peroxisomal membrane. Peroxisomes' deficiencies lead to severe and often fatal inherited peroxisomal disorders (PD). PDs are usually classified in two groups. The first group is disorders of peroxisome biogenesis which include Zellweger syndrome, and the second group is single peroxisomal enzyme deficiencies.

Genes:
- AAIA72_03940: AMP-binding protein [K01897; EC 6.2.1.3]
- AAIA72_05090: AMP-binding protein [K01897; EC 6.2.1.3]
- nudC (AAIA72_00525): NAD+ diphosphatase [K03426; EC 3.6.1.22]
- sodB (AAIA72_03605): superoxide dismutase, Fe-Mn family [K04564; EC 1.15.1.1]
